Proteasome - Leopardus geoffroyi (Geoffroy's cat)
KEGG pathway lgf03050
Organism: Leopardus geoffroyi (Geoffroy's cat) (Eukaryotes > Animals > Mammals > Carnivora)
Genes are placed on KEGG's reference pathway by orthology. The organism may not use every step.
Class: Genetic Information Processing > Folding, sorting and degradation

The proteasome is a protein-destroying apparatus involved in many essential cellular functions, such as regulation of cell cycle, cell differentiation, signal transduction pathways, antigen processing for appropriate immune responses, stress signaling, inflammatory responses, and apoptosis. It is capable of degrading a variety of cellular proteins in a rapid and timely fashion and most substrate proteins are modified by ubiquitin before their degradation by the proteasome. The proteasome is a large protein complex consisting of a proteolytic core called the 20S particle and ancillary factors that regulate its activity in various ways. The most common form is the 26S proteasome containing one 20S core particle and two 19S regulatory particles that enable the proteasome to degrade ubiquitinated proteins by an ATP-dependent mechanism. Another form is the immunoproteasome containing two 11S regulatory particles, PA28 alpha and PA28 beta, which are induced by interferon gamma under the conditions of intensified immune response. Other regulatory particles include PA28 gamma and PA200. Although PA28 gamma also belongs to a family of activators of the 20S proteasome, it is localized within the nucleus and forms a homoheptamer. PA28 gamma has been implicated in the regulation of cell cycle progression and apoptosis. PA200 has been identified as a large nuclear protein that stimulates proteasomal hydrolysis of peptides.

Genes:
  PSMA1 (123601410): 20S proteasome subunit alpha 6 [K02725; EC 3.4.25.1]
  PSMA2 (123606235): 20S proteasome subunit alpha 2 [K02726; EC 3.4.25.1]
  PSMA3 (123583909): 20S proteasome subunit alpha 7 [K02727; EC 3.4.25.1]
  PSMA4 (123582363): 20S proteasome subunit alpha 3 [K02728; EC 3.4.25.1]
  PSMA5 (123598386): 20S proteasome subunit alpha 5 [K02729; EC 3.4.25.1]
  PSMA6 (123583561): 20S proteasome subunit alpha 1 [K02730; EC 3.4.25.1]
  123591825: 20S proteasome subunit alpha 1 [K02730; EC 3.4.25.1]
  PSMA7 (123579904): 20S proteasome subunit alpha 4 [K02731; EC 3.4.25.1]
  PSMA8 (123587901): 20S proteasome subunit alpha 4 [K02731; EC 3.4.25.1]
  PSMB1 (123609336): 20S proteasome subunit beta 6 [K02732; EC 3.4.25.1]
  PSMB10 (123579339): 20S proteasome subunit beta 10 [K02733; EC 3.4.25.1]
  PSMB2 (123597595): 20S proteasome subunit beta 4 [K02734; EC 3.4.25.1]
  PSMB3 (123603571): 20S proteasome subunit beta 3 [K02735; EC 3.4.25.1]
  PSMB4 (123598693): 20S proteasome subunit beta 7 [K02736; EC 3.4.25.1]
  PSMB5 (123583389): 20S proteasome subunit beta 5 [K02737; EC 3.4.25.1]
  PSMB6 (123604267): 20S proteasome subunit beta 1 [K02738; EC 3.4.25.1]
  PSMB7 (123593291): 20S proteasome subunit beta 2 [K02739; EC 3.4.25.1]
  PSMB8 (123608214): 20S proteasome subunit beta 8 [K02740; EC 3.4.25.1]
  PSMB9 (123608215): 20S proteasome subunit beta 9 [K02741; EC 3.4.25.1]
  PSMD2 (123611163): 26S proteasome regulatory subunit N1 [K03028]
  PSMD4 (123598683): 26S proteasome regulatory subunit N10 [K03029]
  PSMD14 (123598983): 26S proteasome regulatory subunit N11 [K03030]
  PSMD8 (123579010): 26S proteasome regulatory subunit N12 [K03031]
  PSMD1 (123599611): 26S proteasome regulatory subunit N2 [K03032]
  PSMD3 (123603604): 26S proteasome regulatory subunit N3 [K03033]
  PSMD12 (123604516): 26S proteasome regulatory subunit N5 [K03035]
  PSMD11 (123603317): 26S proteasome regulatory subunit N6 [K03036]
  PSMD6 (123605819): 26S proteasome regulatory subunit N7 [K03037]
  PSMD7 (123579386): 26S proteasome regulatory subunit N8 [K03038]
  PSMD13 (123602174): 26S proteasome regulatory subunit N9 [K03039]
  PSMC2 (123606347): 26S proteasome regulatory subunit T1 [K03061]
  PSMC1 (123584213): 26S proteasome regulatory subunit T2 [K03062]
  PSMC4 (123578950): 26S proteasome regulatory subunit T3 [K03063]
  PSMC6 (123583842): 26S proteasome regulatory subunit T4 [K03064]
  PSMC3 (123601662): 26S proteasome regulatory subunit T5 [K03065]
  PSMC5 (123603923): 26S proteasome regulatory subunit T6 [K03066]
  IFNG (123590315): interferon gamma [K04687]
  ADRM1 (123579900): 26S proteasome regulatory subunit N13 [K06691]
  PSMD9 (123588555): 26S proteasome regulatory subunit N4 [K06693]
  PSME1 (123583439): proteasome activator subunit 1 (PA28 alpha) [K06696]
  123598088: proteasome activator subunit 1 (PA28 alpha) [K06696]
  123586946: proteasome activator subunit 3 (PA28 gamma) [K06698]
  PSME3 (123603757): proteasome activator subunit 3 (PA28 gamma) [K06698]
  PSME4 (123580781): proteasome activator subunit 4 [K06699]
  PSMF1 (123580376): proteasome inhibitor subunit 1 (PI31) [K06700]
  SEM1 (123606460): 26 proteasome complex subunit DSS1 [K10881]
  123609915: 26 proteasome complex subunit DSS1 [K10881]
  PSMB11 (123582251): 20S proteasome subunit beta 11 [K11598; EC 3.4.25.1]
  POMP (123591822): proteasome maturation protein [K11599]
